Oxidative phosphorylation in Laticauda laticaudata

Class: Energy metabolism. Proteins placed by automatic annotation (unreviewed entries).

Other members. Genes: ENSLLTG00000000391.1 (A0A8C5RBF5), ENSLLTG00000004061.1 (A0A8C5RLJ1), ENSLLTG00000009153.1 (A0A8C5S236), COX4I1 (A0A8C5SG84), ENSLLTG00000001629.1 (A0A8C5WNI3), COX5A (A0A8C5WUB2)
